Stkld1
Organism: Mus musculus (translated from human by orthology)
Identifier: Q80YS9
Protein name: Serine/threonine kinase-like domain-containing protein STKLD1

Regulation collected from pathway and interaction resources:
Ar (Androgen receptor) regulates transcription of Stkld1 [HTRIdb; PMID 20610535]
Foxp3 (Forkhead box protein P3) regulates transcription of Stkld1 [HTRIdb; PMID 20554955]